A KEGG organism pathway
Organism: Caretta caretta (Loggerhead turtle) (Eukaryotes > Animals > Reptiles > Testudines)
Projected from a reference pathway through KEGG orthologs, so not all of it need apply to this organism.

Reaction sequence 1
1. sn-Glycerol 3-phosphate => 1-Acyl-sn-glycerol 3-phosphate. sn-Glycerol 3-phosphate + Acyl-CoA <=> 1-Acyl-sn-glycerol 3-phosphate + CoA (R00851, EC 2.3.1.15). Catalysed by glycerol-3-phosphate O-acyltransferase 1/2: GPAT2 (125626540), GPAM (125639964); glycerol-3-phosphate O-acyltransferase 3/4: GPAT4 (125626394), GPAT3 (125635572).
2. 1-Acyl-sn-glycerol 3-phosphate => Phosphatidate. Phosphatidate + CoA <=> 1-Acyl-sn-glycerol 3-phosphate + Acyl-CoA (R02241, EC 2.3.1.51). Catalysed by lysophosphatidate acyltransferase: AGPAT1 (125621141), AGPAT2 (125623384); lysocardiolipin and lysophospholipid acyltransferase: LCLAT1 (125633715); lysophospholipid acyltransferase 1/2: MBOAT1 (125632187), MBOAT2 (125634548); lysophosphatidic acid acyltransferase / lysophosphatidylinositol acyltransferase: AGPAT4 (125633995), AGPAT3 (125643057); lysophosphatidiate acyltransferase: AGPAT5 (125634480).
3. Phosphatidate => 1,2-Diacyl-sn-glycerol. Phosphatidate + H2O <=> 1,2-Diacyl-sn-glycerol + Orthophosphate (R02239, EC 3.1.3.4). Catalysed by phospholipid phosphatase: PLPP2 (125627083), 125627713, PLPP1 (125637294), PLPP3 (125641403); phosphatidate phosphatase LPIN: LPIN3 (125621959), LPIN2 (125632346), LPIN1 (125634580); diacylglycerol diphosphate phosphatase / phosphatidate phosphatase: PLPP5 (125626486), PLPP4 (125640278).
4. 1,2-Diacyl-sn-glycerol => Triacylglycerol. Triacylglycerol + CoA <=> 1,2-Diacyl-sn-glycerol + Acyl-CoA (R02251, EC 2.3.1.20). Catalysed by diacylglycerol O-acyltransferase 1: DGAT1 (125631090), 125645300; diacylglycerol O-acyltransferase 2: DGAT2 (125632198), 125642370; 2-acylglycerol O-acyltransferase 3: MOGAT3 (125628584).

Reaction sequence 2
1. Triacylglycerol => 1,2-Diacyl-sn-glycerol. Triacylglycerol + H2O <=> 1,2-Diacyl-sn-glycerol + Fatty acid (R02250, EC 3.1.1.3). Catalysed by bile salt-stimulated lipase: CEL (125623480); pancreatic triacylglycerol lipase: 125639986; pancreatic lipase-related protein 3: 125640399; patatin-like phospholipase domain-containing protein 2: 125624502, PNPLA2 (125638800); hepatic triacylglycerol lipase: LIPC (125643682); endothelial lipase: LIPG (125637025).
2. 1,2-Diacyl-sn-glycerol => 1-Acylglycerol. 1,2-Diacyl-sn-glycerol + H2O <=> 1-Acylglycerol + Fatty acid (R02687, EC 3.1.1.3). Catalysed by bile salt-stimulated lipase: CEL; pancreatic triacylglycerol lipase: 125639986; pancreatic lipase-related protein 3: 125640399; patatin-like phospholipase domain-containing protein 2: 125624502, PNPLA2; hepatic triacylglycerol lipase: LIPC; endothelial lipase: LIPG.
3. 1-Acylglycerol => Glycerol. 1-Acylglycerol + H2O <=> Glycerol + Fatty acid (R01351, EC 3.1.1.23). Catalysed by acylglycerol lipase: MGLL (125640303); abhydrolase domain-containing protein 16A: ABHD16A (125621235).

Further reactions
Glycerol => sn-Glycerol 3-phosphate. ATP + Glycerol <=> ADP + sn-Glycerol 3-phosphate (R00847, EC 2.7.1.30). Catalysed by glycerol kinase: GK (125642338).
1-Acylglycerol => 1-Acyl-sn-glycerol 3-phosphate. ATP + 1-Acylglycerol <=> ADP + 1-Acyl-sn-glycerol 3-phosphate (R02757, EC 2.7.1.94). Catalysed by acylglycerol kinase: AGK (125626943).
1-Acylglycerol => 1,2-Diacyl-sn-glycerol. Acyl-CoA + 1-Acylglycerol <=> CoA + 1,2-Diacyl-sn-glycerol (R03755, EC 2.3.1.22). Catalysed by 2-acylglycerol O-acyltransferase 3: MOGAT3; 2-acylglycerol O-acyltransferase 2: 125628583, MOGAT2 (125632214); 2-acylglycerol O-acyltransferase 1: MOGAT1 (125642330); DGAT1/2-independent enzyme synthesizing storage lipids: 125632460.
1,2-Diacyl-sn-glycerol => Phosphatidate. ATP + 1,2-Diacyl-sn-glycerol <=> ADP + Phosphatidate (R02240, EC 2.7.1.107). Catalysed by diacylglycerol kinase (ATP): DGKE (125621238), DGKI (125626823), DGKA (125627435), DGKB (125631492), DGKQ (125636615), DGKH (125637142), DGKZ (125638037), DGKG (125642215), DGKD (125642473), DGKK (125642475).
Digalactosyl-diacylglycerol => 1,2-Diacyl-3-beta-D-galactosyl-sn-glycerol. Digalactosyl-diacylglycerol + H2O <=> 1,2-Diacyl-3-beta-D-galactosyl-sn-glycerol + D-Galactose (R04470, EC 3.2.1.22). Catalysed by alpha-galactosidase: GLA (125642262).
Triacylglycerol => Fatty acid + 1,2-Diacyl-sn-glycerol. Glycerol + Fatty acid <=> Triacylglycerol (R01350, EC 3.1.1.34). Catalysed by lipoprotein lipase: LPL (125637305).
1-Acylglycerol => 1,2-Diacyl-sn-glycerol. 2,3-Dehydroacyl-CoA + 1-Acylglycerol <=> CoA + 1,2-Diacyl-sn-glycerol (R03756, EC 2.3.1.22). Catalysed by 2-acylglycerol O-acyltransferase 3: MOGAT3; 2-acylglycerol O-acyltransferase 2: 125628583, MOGAT2; 2-acylglycerol O-acyltransferase 1: MOGAT1; DGAT1/2-independent enzyme synthesizing storage lipids: 125632460.
Glycerone => Glycerone phosphate. ATP + Glycerone <=> ADP + Glycerone phosphate (R01011, EC 2.7.1.29). Catalysed by triose/dihydroxyacetone kinase / FAD-AMP lyase (cyclizing): TKFC (125639162).
Glycerol <=> D-Glyceraldehyde. Glycerol + NAD+ <=> D-Glyceraldehyde + NADH + H+ (R01036, EC 1.1.1.21). Catalysed by aldehyde reductase: 125625695, 125625895, 125625928.
D-Glyceraldehyde <=> D-Glycerate. D-Glyceraldehyde + NAD+ + H2O <=> D-Glycerate + NADH + H+ (R01752, EC 1.2.1.3). Catalysed by aldehyde dehydrogenase (NAD+): ALDH2 (125622710), ALDH16A1 (125627874); aldehyde dehydrogenase family 9 member A1: ALDH9A1 (125641070); aldehyde dehydrogenase family 7 member A1: ALDH7A1 (125636818).
D-Glycerate => 2-Phospho-D-glycerate. D-Glycerate + ATP <=> 2-Phospho-D-glycerate + ADP (R08572, EC 2.7.1.165). Catalysed by glycerate 2-kinase: GLYCTK (125639581).
Glycerol <=> D-Glyceraldehyde. Glycerol + NADP+ <=> D-Glyceraldehyde + NADPH + H+ (R01041, EC 1.1.1.2, 1.1.1.21). Catalysed by alcohol dehydrogenase (NADP+): AKR1A1 (125641441); aldehyde reductase: 125625695, 125625895, 125625928.

Name of this pathway: Glycerolipid metabolism - Caretta caretta (Loggerhead turtle)
KEGG pathway ccay00561
Class: Metabolism > Lipid metabolism

Modules complete in this genome
Acylglycerol degradation (M00098)
Triacylglycerol biosynthesis (M00089)
